A KEGG organism pathway
Organism: Aggregatimonas sangjinii (Prokaryotes > Bacteria > Bacteroidota > Aggregatimonas)
Derived from the reference map by orthology, which does not show that the pathway is active here.

[Reaction sequence 1 (genes listed for only part of it)]
(1) UDP-N-acetyl-alpha-D-glucosamine => UDP-3-O-(3-hydroxytetradecanoyl)-N-acetylglucosamine. (3R)-3-Hydroxytetradecanoyl-[acyl-carrier protein] + UDP-N-acetyl-alpha-D-glucosamine <=> Acyl-carrier protein + UDP-3-O-(3-hydroxytetradecanoyl)-N-acetylglucosamine (R04567, EC 2.3.1.129). Catalysed by UDP-N-acetylglucosamine acyltransferase: lpxA (FGM00_06725).
(2) UDP-3-O-(3-hydroxytetradecanoyl)-N-acetylglucosamine => UDP-3-O-(3-hydroxytetradecanoyl)-D-glucosamine. UDP-3-O-(3-hydroxytetradecanoyl)-N-acetylglucosamine + H2O <=> UDP-3-O-(3-hydroxytetradecanoyl)-D-glucosamine + Acetate (R04587, EC 3.5.1.108). Catalysed by UDP-3-O-[3-hydroxymyristoyl] N-acetylglucosamine deacetylase / 3-hydroxyacyl-[acyl-carrier-protein] dehydratase: FGM00_06720.
(3) UDP-3-O-(3-hydroxytetradecanoyl)-D-glucosamine => UDP-2,3-bis(3-hydroxytetradecanoyl)glucosamine. UDP-3-O-(3-hydroxytetradecanoyl)-D-glucosamine + (3R)-3-Hydroxytetradecanoyl-[acyl-carrier protein] <=> UDP-2,3-bis(3-hydroxytetradecanoyl)glucosamine + Acyl-carrier protein (R04550, EC 2.3.1.191). Catalysed by UDP-3-O-[3-hydroxymyristoyl] glucosamine N-acyltransferase: lpxD (FGM00_06715), FGM00_06740, lpxD (FGM00_07975).
(4) UDP-2,3-bis(3-hydroxytetradecanoyl)glucosamine => Lipid X. UDP-2,3-bis(3-hydroxytetradecanoyl)glucosamine + H2O <=> UMP + Lipid X (R04549, EC 3.6.1.54). Catalysed by UDP-2,3-diacylglucosamine hydrolase: FGM00_18615.
(5) UDP-2,3-bis(3-hydroxytetradecanoyl)glucosamine + Lipid X => Lipid A disaccharide. UDP-2,3-bis(3-hydroxytetradecanoyl)glucosamine + Lipid X <=> UDP + Lipid A disaccharide (R04606, EC 2.4.1.182). Catalysed by lipid-A-disaccharide synthase: FGM00_00775.
(6) Lipid A disaccharide => 2,3,2'3'-Tetrakis(3-hydroxytetradecanoyl)-D-glucosaminyl-1,6-beta-D-glucosamine 1,4'-bisphosphate. ATP + Lipid A disaccharide <=> ADP + 2,3,2'3'-Tetrakis(3-hydroxytetradecanoyl)-D-glucosaminyl-1,6-beta-D-glucosamine 1,4'-bisphosphate (R04657, EC 2.7.1.130). Catalysed by tetraacyldisaccharide 4'-kinase: lpxK (FGM00_03120).
(7) 2,3,2'3'-Tetrakis(3-hydroxytetradecanoyl)-D-glucosaminyl-1,6-beta-D-glucosamine 1,4'-bisphosphate => 3-Deoxy-D-manno-octulosonyl-lipid IV(A). 2,3,2'3'-Tetrakis(3-hydroxytetradecanoyl)-D-glucosaminyl-1,6-beta-D-glucosamine 1,4'-bisphosphate + CMP-3-deoxy-D-manno-octulosonate <=> 3-Deoxy-D-manno-octulosonyl-lipid IV(A) + CMP (R04658, EC 2.4.99.12). Catalysed by 3-deoxy-D-manno-octulosonic-acid transferase: FGM00_14605.
(8) 3-Deoxy-D-manno-octulosonyl-lipid IV(A) => KDO2-lipid IVA. 3-Deoxy-D-manno-octulosonyl-lipid IV(A) + CMP-3-deoxy-D-manno-octulosonate <=> KDO2-lipid IVA + CMP (R05074, EC 2.4.99.13). Catalysed by 3-deoxy-D-manno-octulosonic-acid transferase: FGM00_14605.
(9) KDO2-lipid IVA => Lauroyl-KDO2-lipid IV(A). Dodecanoyl-[acyl-carrier protein] + KDO2-lipid IVA <=> Lauroyl-KDO2-lipid IV(A) + Acyl-carrier protein (R05146, EC 2.3.1.241). Catalysed by Kdo2-lipid IVA lauroyltransferase/acyltransferase: FGM00_07745.
(10) Lauroyl-KDO2-lipid IV(A) => KDO2-lipid A. Reaction R05075. No gene is listed for this step.

[Further reactions]
4'-Dephosphorylated 1-PEtN-KDO-lipid A => H. pylori KDO-lipid A. 4'-Dephosphorylated 1-PEtN-KDO-lipid A + H2O <=> H. pylori KDO-lipid A + (R)-3-(Tetradecanoyloxy)hexadecanoic acid (R12204, EC 3.1.1.-). Catalysed by lipid A 3-O-deacylase: FGM00_11140, FGM00_11935.
KDO2-lipid A => 3'-O-Deacylated KDO2-lipid A. KDO2-lipid A + H2O <=> 3'-O-Deacylated KDO2-lipid A + (R)-3-(Tetradecanoyloxy)tetradecanoic acid (R12196, EC 3.1.1.-). Catalysed by lipid A 3-O-deacylase: FGM00_11140, FGM00_11935.
Octadecanoyl-[acyl-carrier protein] + H. pylori KDO2-lipid IVA <=> Stearoyl-KDO2-lipid IVA + Acyl-carrier protein (R12193, EC 2.3.1.-). Catalysed by Kdo2-lipid IVA lauroyltransferase/acyltransferase: FGM00_07745.
3-Deoxy-D-manno-octulosonyl-lipid IV(A) + CMP-3-deoxy-D-manno-octulosonate <=> Di[3-deoxy-D-manno-octulosonyl]-lipid IV(A) + CMP (R06285, EC 2.4.99.13). Catalysed by 3-deoxy-D-manno-octulosonic-acid transferase: FGM00_14605.

The pathway described above: Lipopolysaccharide biosynthesis - Aggregatimonas sangjinii
KEGG pathway asag00540
Class: Metabolism > Glycan biosynthesis and metabolism
